MapMan bin: Cell cycle organisation > mitosis and meiosis > meiotic recombination > DNA strand exchange > HOP2-MND1 presynaptic filament stabilization complex
Species: Coffea canephora
Database: MapMan bin assignment (PLAZA 5.0)
Identifier: 13.3.5.4.5
Parent bin: Cell cycle organisation > mitosis and meiosis > meiotic recombination > DNA strand exchange
Child terms with annotated genes: Cell cycle organisation > mitosis and meiosis > meiotic recombination > DNA strand exchange > HOP2-MND1 presynaptic filament stabilization complex > component MND1 (1); Cell cycle organisation > mitosis and meiosis > meiotic recombination > DNA strand exchange > HOP2-MND1 presynaptic filament stabilization complex > component HOP2 (1)

Cell cycle organisation > mitosis and meiosis > meiotic recombination > DNA strand exchange > HOP2-MND1 presynaptic filament stabilization complex > component MND1 (1):
- Cc06_g10870

Cell cycle organisation > mitosis and meiosis > meiotic recombination > DNA strand exchange > HOP2-MND1 presynaptic filament stabilization complex > component HOP2 (1):
- Cc11_g10340
